A KEGG organism pathway
Organism: Mustela nigripes (black-footed ferret) (Eukaryotes > Animals > Mammals > Carnivora)
Genes are placed on KEGG's reference pathway by orthology. The organism may not use every step.

Interactions and regulation (reference wiring, genes placed by orthology):
* Key: -> activation, -| inhibition, => induced expression, =| repressed expression, --- binding, -+- dissociation, ..> indirect effect, -/- lost interaction, ... state change.
* TNF -> TNFRSF1A
* TNFRSF1A -> FADD
* the complex of TRADD + FADD -> CASP8
* CASP8 -> CASP10; BID; CASP3
* BID -> BAX (indirect effect)
* BAX -> the complex of 132015876 [CYC]/132013022 [CYC] + APAF1 + CASP9 (indirect effect)
* the complex of 132015876 [CYC]/132013022 [CYC] + APAF1 + CASP9 -> CASP3
* IFNG -> IFNGR1
* IFNGR2 -> JAK1/JAK2
* JAK1/JAK2 -> STAT1 (phosphorylation)
* STAT1 => CIITA; NOS2
* CIITA -> RFX5/RFXANK/RFXAP; NFYA group (NFYA, NFYB, NFYC, 132008783 [NFYB], 132005152 [NFYB]); CREB1
* CREB1 => 132017201 [MHC2] group (132017201 [MHC2], 132017846 [MHC2], 132017848 [MHC2], 132017849 [MHC2], 132017850 [MHC2], 132017851 [MHC2], 132017853 [MHC2], 132017854 [MHC2], 132017861 [MHC2], 132017862 [MHC2], 132017864 [MHC2], 132017866 [MHC2], 132018592 [MHC2], 132018593 [MHC2], 132018594 [MHC2]); CD74
* NFYA group => 132017201 [MHC2] group; CD74
* RFX5/RFXANK/RFXAP => 132017201 [MHC2] group; CD74
* Calcium cation -> CASP9; CAMK2B group (CAMK2B, CAMK2G, CAMK2D, CAMK2A) (indirect effect)
* CAMK2B group -> STAT1 (phosphorylation)
* AKT1/AKT3/AKT2 -| BAD (phosphorylation)
* BAD -+- BCL2
* BCL2 -| the complex of 132015876 [CYC]/132013022 [CYC] + APAF1 + CASP9 (indirect effect)
* 132015876 [CYC]/132013022 [CYC] -> CASP3
* Mycobacterial trehalose dimycolate/Trehalose-6,6'-dibehenate -> 132019885 [CLEC4E]
* IL10 -> IL10RA
* IL10RA -| CTSS
* CTSS -> RFX5/RFXANK/RFXAP; NFYA group (indirect effect)
* CTSS -> CREB1
* the complex of 132019885 [CLEC4E] + FCER1G -> SYK
* SYK -> CARD9
* the complex of CLEC7A + SRC -> SYK
* the complex of CARD9 + MALT1 + BCL10 -> NFKB1/RELA (indirect effect)
* NFKB1/RELA => CEBPB/CEBPG; NOS2; TNF; IL6; IL12A/IL12B; IL18/132002682 [IL18]; IL23A; IL1A/IL1B
* CEBPB/CEBPG -| CIITA
* Lipoarabinomannan -> the complex of TLR2 + TLR1/TLR6
* the complex of TLR2 + TLR1/TLR6 -> MYD88
* Triacylated phosphatidyl-myo-inositol dimannoside/Tetraacylated phosphatidyl-myo-inositol dimannoside/Triacylated phosphatidyl-myo-inositol hexamannoside -> the complex of TLR2 + TLR1/TLR6
* Lipomannan -> the complex of TLR2 + TLR1/TLR6
* CD14 -> TLR2
* the complex of MYD88 + TIRAP -> IRAK4; FADD
* the complex of MYD88 + TIRAP -> 132019859 [CYP27B1]; VDR (indirect effect)
* IRAK4 -> IRAK1/IRAK2
* IRAK1/IRAK2 -> TRAF6
* TRAF6 -> NFKB1/RELA; MAPK14 group (MAPK14, MAPK13, MAPK11, MAPK12); MAPK1/MAPK3/132008541 [ERK]; MAPK10/MAPK8/MAPK9 (indirect effect)
* MAPK14 group => NOS2; TNF; IL6; IL12A/IL12B; IL18/132002682 [IL18]; IL23A; IL1A/IL1B (indirect effect)
* MAPK10/MAPK8/MAPK9 => NOS2; TNF; IL6; IL12A/IL12B; IL18/132002682 [IL18]; IL23A; IL1A/IL1B (indirect effect)
* MAPK1/MAPK3/132008541 [ERK] => NOS2; TNF; IL6; IL12A/IL12B; IL18/132002682 [IL18]; IL23A; IL1A/IL1B (indirect effect)
* VDR -> CAMP (indirect effect)
* NOD2 -> RIPK2/132026122 [RIPK2]
* RIPK2/132026122 [RIPK2] -> NFKB1/RELA; MAPK14 group; MAPK1/MAPK3/132008541 [ERK]; MAPK10/MAPK8/MAPK9 (indirect effect)
* HSPA9 -> the complex of TLR2 + TLR1/TLR6; TLR4
* TLR4 -> MYD88
* HSPD1/132023053 [groEL]/132026648 [groEL] -> TLR4
* Lipopolysaccharide -> TLR4
* Mannose-capped lipoarabinomannan -| the complex of TLR2 + TLR1/TLR6
* CD14 -> TLR4
* RHOA -> RAF1 (phosphorylation)
* RAF1 -> NFKB1/RELA (phosphorylation)
* 132011389 [TLR9] -> MYD88
* MYD88 => 132008962 [IFNA] group (132008962 [IFNA], 132009102 [IFNA], 132009158 [IFNA], 132009205 [IFNA], 132009311 [IFNA], 132024131 [IFNA], 132024132 [IFNA], 132024134 [IFNA], 132025116 [IFNA], 132025119 [IFNA], 132025120 [IFNA], 132025121 [IFNA], 132025122 [IFNA], 132025123 [IFNA], 132025124 [IFNA]); IFNB1 (indirect effect)
* Triacylated phosphatidyl-myo-inositol hexamannoside/Tetraacylated phosphatidyl-myo-inositol hexamannoside -> CD209
* CD209 --- the complex of ARHGEF12 + RHOA; the complex of LSP1 + KSR1 + PLK3
* CD209 -> IL10; TGFB1/TGFB2/TGFB3 (indirect effect)
* the complex of LSP1 + KSR1 + PLK3 --- RAF1
* Lipomannan -> CD209
* Mannose-capped lipoarabinomannan -> CD209
* Calcitriol -> VDR
* Triacylated phosphatidyl-myo-inositol dimannoside/Tetraacylated phosphatidyl-myo-inositol dimannoside/Triacylated phosphatidyl-myo-inositol hexamannoside -> the complex of ITGB2 + 132026679 [ITGAM]
* C3 -> the complex of 132026678 [ITGAX] + ITGB2; the complex of ITGB2 + 132026679 [ITGAM]
* 1-Phosphatidyl-D-myo-inositol -> PIK3C3
* the complex of RAB5A/RAB5B/RAB5C + PIK3C3 -> 1-Phosphatidyl-1D-myo-inositol 3-phosphate
* 1-Phosphatidyl-1D-myo-inositol 3-phosphate -> EEA1 (indirect effect)
* the complex of EEA1 + RAB5A/RAB5B/RAB5C -> RAB7A (indirect effect)
* RAB7A -> CTSD; ATP6V0A4 group (ATP6V0A4, ATP6V0A2, TCIRG1, ATP6V0A1, ATP6V0D1, ATP6V0D2, ATP6V1H, ATP6AP1, ATP6V0C, ATP6V0B); LAMP2/LAMP1 (indirect effect)
* Triacylated phosphatidyl-myo-inositol pentamannoside/Tetraacylated phosphatidyl-myo-inositol pentamannoside/Triacylated phosphatidyl-myo-inositol hexamannoside -> MRC2/MRC1/PLA2R1
* MRC2/MRC1/PLA2R1 -> IL10; TGFB1/TGFB2/TGFB3 (indirect effect)
* Mannose-capped lipoarabinomannan -| SPHK1/SPHK2 (indirect effect)
* Mannose-capped lipoarabinomannan -> MRC2/MRC1/PLA2R1
* Mannose-capped lipoarabinomannan -| the complex of ITGB2 + 132026679 [ITGAM]; the complex of 132026678 [ITGAX] + ITGB2
* SPHK1/SPHK2 -> Sphingosine 1-phosphate
* 131999471 [IGH]/131999488 [IGH] -> FCGR1A/132025750 [FCGR2B]/132025751 [FCGR3]
* Calcium cation -> CALML6 group (CALML6, CALM3, CALML4, CALM2, CALM1, 132015160 [CALM], 132020019 [CALM], 132020856 [CALM])
* CALML6 group -> CAMK2B group; PPP3CA group (PPP3CA, PPP3CB, PPP3CC, PPP3R2)
* CAMK2B group -> PIK3C3

Genes:
* TNF (132017188): tumor necrosis factor isoform X1 [K03156]
* TNFRSF1A (132019939): tumor necrosis factor receptor superfamily member 1A [K03158]
* TRADD (132006073): tumor necrosis factor receptor type 1-associated DEATH domain protein isoform X1 [K03171]
* FADD (132017355): FAS-associated death domain protein isoform X1 [K02373]
* CASP8 (132013450): caspase-8 isoform X1 [K04398; EC 3.4.22.61]
* CASP10 (132013448): caspase-10 [K04400; EC 3.4.22.63]
* CASP3 (132006389): caspase-3 [K02187; EC 3.4.22.56]
* BID (132019997): BH3-interacting domain death agonist [K04726]
* BAX (132006078): apoptosis regulator BAX [K02159]
* 132015876: cytochrome c [K08738]
* 132013022: cytochrome c, testis-specific [K08738]
* CASP9 (132001514): caspase-9 isoform X1 [K04399; EC 3.4.22.62]
* APAF1 (132019338): apoptotic protease-activating factor 1 [K02084]
* AKT1 (132000311): RAC-alpha serine/threonine-protein kinase [K04456; EC 2.7.11.1]
* AKT3 (132025379): RAC-gamma serine/threonine-protein kinase [K04456; EC 2.7.11.1]
* AKT2 (132005674): RAC-beta serine/threonine-protein kinase isoform X1 [K04456; EC 2.7.11.1]
* BAD (132019536): bcl2-associated agonist of cell death [K02158]
* BCL2 (132023669): apoptosis regulator Bcl-2 isoform X1 [K02161]
* CAMK2B (132016071): calcium/calmodulin-dependent protein kinase type II subunit beta isoform X1 [K04515; EC 2.7.11.17]
* CAMK2G (132016520): calcium/calmodulin-dependent protein kinase type II subunit gamma isoform X1 [K04515; EC 2.7.11.17]
* CAMK2D (132002521): calcium/calmodulin-dependent protein kinase type II subunit delta isoform X1 [K04515; EC 2.7.11.17]
* CAMK2A (132028323): calcium/calmodulin-dependent protein kinase type II subunit alpha isoform X1 [K04515; EC 2.7.11.17]
* IFNG (132020570): interferon gamma [K04687]
* IFNGR1 (132018188): interferon gamma receptor 1 [K05132]
* IFNGR2 (132012363): interferon gamma receptor 2 [K05133]
* JAK1 (132000969): tyrosine-protein kinase JAK1 [K11217; EC 2.7.10.2]
* JAK2 (132024863): tyrosine-protein kinase JAK2 [K04447; EC 2.7.10.2]
* STAT1 (132013398): signal transducer and activator of transcription 1-alpha/beta [K11220]
* CIITA (132026903): MHC class II transactivator isoform X1 [K08060; EC 2.7.11.1]
* RFX5 (132001473): DNA-binding protein RFX5 isoform X1 [K08061]
* RFXANK (132011212): DNA-binding protein RFXANK [K08062]
* RFXAP (132002961): regulatory factor X-associated protein [K08063]
* NFYA (132018075): nuclear transcription factor Y subunit alpha isoform X1 [K08064]
* 132008783: LOW QUALITY PROTEIN: nuclear transcription factor Y subunit beta-like [K08065]
* NFYB (132019303): nuclear transcription factor Y subunit beta [K08065]
* 132005152: nuclear transcription factor Y subunit beta-like [K08065]
* NFYC (132000656): nuclear transcription factor Y subunit gamma isoform X1 [K08066]
* CREB1 (132013496): cyclic AMP-responsive element-binding protein 1 isoform X1 [K05870]
* 132017201: LOW QUALITY PROTEIN: HLA class II histocompatibility antigen, DP alpha 1 chain [K06752]
* 132017846: HLA class II histocompatibility antigen, DR alpha chain [K06752]
* 132017848: LOW QUALITY PROTEIN: HLA class II histocompatibility antigen, DR alpha chain [K06752]
* 132017849: DLA class II histocompatibility antigen, DR-1 beta chain [K06752]
* 132017850: SLA class II histocompatibility antigen, DQ haplotype D alpha chain-like [K06752]
* 132017851: HLA class II histocompatibility antigen, DQ alpha 2 chain-like isoform X1 [K06752]
* 132017853: HLA class II histocompatibility antigen, DQ beta 2 chain [K06752]
* 132017854: HLA class II histocompatibility antigen, DQ beta 2 chain-like isoform X1 [K06752]
* 132017861: HLA class II histocompatibility antigen, DM beta chain isoform X1 [K06752]
* 132017862: HLA class II histocompatibility antigen, DM alpha chain isoform X1 [K06752]
* 132017864: HLA class II histocompatibility antigen, DO alpha chain [K06752]
* 132017866: HLA class II histocompatibility antigen, DP beta 1 chain-like [K06752]
* 132018592: uncharacterized protein LOC132018592 [K06752]
* 132018593: H-2 class II histocompatibility antigen, E-S beta chain-like [K06752]
* 132018594: HLA class II histocompatibility antigen, DO beta chain [K06752]
* CD74 (132028326): HLA class II histocompatibility antigen gamma chain isoform X1 [K06505]
* EP300 (132019189): histone acetyltransferase p300 [K04498; EC 2.3.1.48]
* CREBBP (132026956): CREB-binding protein isoform X1 [K04498; EC 2.3.1.48]
* IL10 (132026140): interleukin-10 [K05443]
* IL10RA (132027593): interleukin-10 receptor subunit alpha isoform X1 [K05134]
* CTSS (132001448): cathepsin S [K01368; EC 3.4.22.27]
* 132019885: C-type lectin domain family 4 member E-like isoform X1 [K10059]
* FCER1G (132026228): high affinity immunoglobulin epsilon receptor subunit gamma [K07983]
* CLEC7A (132019482): C-type lectin domain family 7 member A isoform X1 [K10074]
* SRC (132021907): proto-oncogene tyrosine-protein kinase Src isoform X1 [K05704; EC 2.7.10.2]
* SYK (132024902): tyrosine-protein kinase SYK isoform X1 [K05855; EC 2.7.10.2]
* CARD9 (132024248): caspase recruitment domain-containing protein 9 [K12794]
* MALT1 (132023653): mucosa-associated lymphoid tissue lymphoma translocation protein 1 isoform X1 [K07369; EC 3.4.22.-]
* BCL10 (132001076): B-cell lymphoma/leukemia 10 [K07368]
* NOD2 (132005391): nucleotide-binding oligomerization domain-containing protein 2 isoform X1 [K10165]
* 132026122: LOW QUALITY PROTEIN: receptor-interacting serine/threonine-protein kinase 2-like [K08846; EC 2.7.11.1]
* RIPK2 (132014142): receptor-interacting serine/threonine-protein kinase 2 [K08846; EC 2.7.11.1]
* HSPA9 (132028559): stress-70 protein, mitochondrial [K04043]
* 132023053: LOW QUALITY PROTEIN: 60 kDa heat shock protein, mitochondrial-like [K04077; EC 5.6.1.7]
* 132026648: 60 kDa heat shock protein, mitochondrial [K04077; EC 5.6.1.7]
* HSPD1 (132013421): 60 kDa heat shock protein, mitochondrial [K04077; EC 5.6.1.7]
* 132022749: lipopolysaccharide-binding protein-like [K05399]
* LBP (132021916): lipopolysaccharide-binding protein isoform X1 [K05399]
* TLR2 (132000985): toll-like receptor 2 [K10159]
* TLR1 (132005384): toll-like receptor 1 [K05398]
* TLR6 (132005360): toll-like receptor 6 [K10169]
* TLR4 (132024470): toll-like receptor 4 isoform X1 [K10160]
* CD14 (132028592): monocyte differentiation antigen CD14 [K04391]
* TIRAP (132026165): toll/interleukin-1 receptor domain-containing adapter protein isoform X1 [K05403]
* MYD88 (132011660): myeloid differentiation primary response protein MyD88 isoform X1 [K04729]
* IRAK4 (132019603): interleukin-1 receptor-associated kinase 4 isoform X1 [K04733; EC 2.7.11.1]
* IRAK1 (132007541): interleukin-1 receptor-associated kinase 1 isoform X1 [K04730; EC 2.7.11.1]
* IRAK2 (132009886): interleukin-1 receptor-associated kinase-like 2 isoform X1 [K04731; EC 2.7.11.1]
* TRAF6 (132021320): TNF receptor-associated factor 6 [K03175; EC 2.3.2.27]
* NFKB1 (132001757): nuclear factor NF-kappa-B p105 subunit isoform X1 [K02580]
* RELA (132018657): transcription factor p65 [K04735]
* MAPK14 (132017920): mitogen-activated protein kinase 14 isoform X1 [K04441; EC 2.7.11.24]
* MAPK13 (132017921): mitogen-activated protein kinase 13 isoform X1 [K04441; EC 2.7.11.24]
* MAPK11 (132019083): mitogen-activated protein kinase 11 [K04441; EC 2.7.11.24]
* MAPK12 (132019085): mitogen-activated protein kinase 12 isoform X1 [K04441; EC 2.7.11.24]
* 132008541: mitogen-activated protein kinase 1-like [K04371; EC 2.7.11.24]
* MAPK1 (132023779): mitogen-activated protein kinase 1 [K04371; EC 2.7.11.24]
* MAPK3 (132026755): mitogen-activated protein kinase 3 [K04371; EC 2.7.11.24]
* MAPK10 (132001060): mitogen-activated protein kinase 10 isoform X1 [K04440; EC 2.7.11.24]
* MAPK8 (132016577): mitogen-activated protein kinase 8 isoform X1 [K04440; EC 2.7.11.24]
* MAPK9 (132027429): mitogen-activated protein kinase 9 isoform X1 [K04440; EC 2.7.11.24]
* NOS2 (132003357): nitric oxide synthase, inducible isoform X1 [K13241; EC 1.14.13.39]
* IL6 (132015023): interleukin-6 [K05405]
* IL12A (132012091): interleukin-12 subunit alpha [K05406]
* IL12B (132027813): interleukin-12 subunit beta [K05425]
* 132002682: LOW QUALITY PROTEIN: interleukin-18-like [K05482]
* IL18 (132028277): interleukin-18 [K05482]
* IL23A (132019805): interleukin-23 subunit alpha isoform X1 [K05426]
* IL1A (132022475): interleukin-1 alpha [K04383]
* IL1B (132022474): interleukin-1 beta [K04519]
* CEBPB (132022021): CCAAT/enhancer-binding protein beta [K10048]
* CEBPG (132005148): CCAAT/enhancer-binding protein gamma [K10049]
* 132011389: toll-like receptor 9 isoform X1 [K10161]
* 132008962: interferon alpha-1/2-like [K05414]
* 132009102: interferon alpha-1/2-like [K05414]
* 132009158: interferon alpha-3-like [K05414]
* 132009205: interferon alpha-1/2-like [K05414]
* 132009311: interferon alpha-1/2-like [K05414]
* 132024131: interferon alpha-1/2-like [K05414]
* 132024132: interferon alpha-1/2-like [K05414]
* 132024134: interferon alpha-1/2-like [K05414]
* 132025116: interferon alpha-1/2-like [K05414]
* 132025119: interferon alpha-1/2-like [K05414]
* 132025120: interferon alpha-1/2-like [K05414]
* 132025121: interferon alpha-1/2-like [K05414]
* 132025122: interferon alpha-1/2-like [K05414]
* 132025123: interferon alpha-1/2-like [K05414]
* 132025124: interferon alpha-14-like [K05414]
* IFNB1 (132025125): interferon beta [K05415]
* CD209 (132009677): CD209 antigen isoform X1 [K06563]
* ARHGEF12 (132026896): rho guanine nucleotide exchange factor 12 isoform X1 [K07532]
* RHOA (132011318): transforming protein RhoA [K04513]
* LSP1 (132016769): lymphocyte-specific protein 1 isoform X1 [K14957]
* PLK3 (132000770): serine/threonine-protein kinase PLK3 isoform X1 [K08862; EC 2.7.11.21]
* KSR1 (132003869): kinase suppressor of Ras 1 isoform X1 [K14958]
* RAF1 (132011570): RAF proto-oncogene serine/threonine-protein kinase isoform X1 [K04366; EC 2.7.11.1]
* TGFB1 (132005078): transforming growth factor beta-1 proprotein isoform X1 [K13375]
* TGFB2 (132025704): transforming growth factor beta-2 proprotein isoform X1 [K13376]
* TGFB3 (132000151): transforming growth factor beta-3 proprotein [K13377]
* 132019859: 25-hydroxyvitamin D-1 alpha hydroxylase, mitochondrial [K07438; EC 1.14.15.18]
* VDR (132019622): vitamin D3 receptor [K08539]
* CAMP (132009789): cathelicidin antimicrobial peptide isoform X1 [K13916]
* C3 (132010864): complement C3 [K03990]
* 132026678: integrin alpha-X-like isoform X1 [K06462]
* ITGB2 (132012472): integrin beta-2 [K06464]
* 132026679: integrin alpha-M-like isoform X1 [K06461]
* MRC2 (132004542): LOW QUALITY PROTEIN: C-type mannose receptor 2 [K06560]
* MRC1 (132020128): macrophage mannose receptor 1 [K06560]
* PLA2R1 (132013779): secretory phospholipase A2 receptor isoform X1 [K06560]
* SPHK1 (132004218): sphingosine kinase 1 [K04718; EC 2.7.1.91]
* SPHK2 (132005224): sphingosine kinase 2 isoform X1 [K04718; EC 2.7.1.91]
* 132015160: calmodulin-1-like [K02183]
* CALML6 (132002170): calmodulin-like protein 6 [K02183]
* CALM3 (132005201): calmodulin-3 [K02183]
* 132020019: calmodulin-like protein 3 [K02183]
* 132020856: calmodulin-like [K02183]
* CALML4 (131999557): calmodulin-like protein 4 [K02183]
* CALM2 (132021617): calmodulin-2 [K02183]
* CALM1 (132000098): calmodulin-1 [K02183]
* PIK3C3 (132023584): phosphatidylinositol 3-kinase catalytic subunit type 3 isoform X1 [K00914; EC 2.7.1.137]
* RAB5A (132011760): ras-related protein Rab-5A [K07887]
* RAB5B (132019782): ras-related protein Rab-5B [K07888]
* RAB5C (132003597): ras-related protein Rab-5C [K07889]
* EEA1 (132019367): early endosome antigen 1 isoform X1 [K12478]
* RAB7A (132011609): ras-related protein Rab-7a [K07897; EC 3.6.5.2]
* CTSD (132016741): cathepsin D [K01379; EC 3.4.23.5]
* ATP6V0A4 (132015663): V-type proton ATPase 116 kDa subunit a 4 [K02154]
* ATP6V0A2 (132023083): V-type proton ATPase 116 kDa subunit a 2 [K02154]
* TCIRG1 (132017705): V-type proton ATPase 116 kDa subunit a 3 isoform X1 [K02154]
* ATP6V0A1 (132003734): V-type proton ATPase 116 kDa subunit a 1 isoform X1 [K02154]
* ATP6V0D1 (132005038): V-type proton ATPase subunit d 1 [K02146]
* ATP6V0D2 (132014133): V-type proton ATPase subunit d 2 [K02146]
* ATP6V1H (132013103): V-type proton ATPase subunit H isoform X1 [K02144]
* ATP6AP1 (132007568): V-type proton ATPase subunit S1 [K03662]
* ATP6V0C (132027004): V-type proton ATPase 16 kDa proteolipid subunit c [K02155]
* ATP6V0B (132000741): V-type proton ATPase 21 kDa proteolipid subunit c'' [K03661]
* LAMP2 (132007712): lysosome-associated membrane glycoprotein 2 isoform X1 [K06528]
* LAMP1 (132002484): lysosome-associated membrane glycoprotein 1 isoform X1 [K06528]
* PPP3CA (132001718): protein phosphatase 3 catalytic subunit alpha isoform X1 [K04348; EC 3.1.3.16]
* PPP3CB (132016503): serine/threonine-protein phosphatase 2B catalytic subunit beta isoform isoform X1 [K04348; EC 3.1.3.16]
* PPP3CC (131999012): serine/threonine-protein phosphatase 2B catalytic subunit gamma isoform isoform X1 [K04348; EC 3.1.3.16]
* PPP3R2 (132025071): calcineurin subunit B type 2 [K06268]
* CORO1A (132026758): coronin-1A isoform X1 [K13882]
* 131999471: immunoglobulin heavy chain [K06856]
* 131999488: immunoglobulin heavy chain [K06856]
* FCGR1A (132001425): high affinity immunoglobulin gamma Fc receptor I [K06498]
* 132025750: low affinity immunoglobulin gamma Fc region receptor II-like isoform X1 [K12560]
* 132025751: low affinity immunoglobulin gamma Fc region receptor III-A [K06463]

Compounds on the reference map, across all species:
Calcium cation; Lipopolysaccharide; 1-Phosphatidyl-D-myo-inositol; Calcidiol; Calcitriol; 1-Phosphatidyl-1D-myo-inositol 3-phosphate; Sphingosine 1-phosphate; Trehalose-6,6'-dibehenate; Mycobacterial trehalose dimycolate; Lipomannan; Triacylated phosphatidyl-myo-inositol pentamannoside; Triacylated phosphatidyl-myo-inositol hexamannoside; Triacylated phosphatidyl-myo-inositol dimannoside; Tetraacylated phosphatidyl-myo-inositol dimannoside; Tetraacylated phosphatidyl-myo-inositol hexamannoside; Tetraacylated phosphatidyl-myo-inositol pentamannoside; Lipoarabinomannan; Mannose-capped lipoarabinomannan

The pathway described above: Tuberculosis - Mustela nigripes (black-footed ferret)
KEGG pathway mnp05152
Class: Human Diseases > Infectious disease: bacterial

Tuberculosis, or TB, is an infectious disease caused by Mycobacterium tuberculosis. One third of the world's population is thought to be infected with TB. About 90% of those infected result in latent infections, and about 10% of latent infections develop active diseases when their immune system is impaired due to the age, other diseases such as AIDS or exposure to immunosuppressive drugs. TB is transmitted through the air and primarily attacks the lungs, then it can spread by the circulatory system to other parts of body. Once TB bacilli have entered the host by the respiratory route and infected macrophages in the lungs, they interfere with phagosomal maturation, antigen presentation, apoptosis and host immune system to establish persistent or latent infection.

Related pathways:
* MAPK signaling pathway; Apoptosis; Antigen processing and presentation; Toll-like receptor signaling pathway; NOD-like receptor signaling pathway; JAK-STAT signaling pathway
